Glyoxylate cycle in Azospirillum ramasamyi

Class: Carbohydrate metabolism. Proteins placed by automatic annotation (unreviewed entries).

Sub-pathway: (S)-malate from isocitrate
Step 2 of 2: malate synthase (EC 2.3.3.9). Genes: DM194_09975 (A0A2U9S7P8), glcB (DM194_17320, A0A2U9SB61)
  glyoxylate + acetyl-CoA + H2O = (S)-malate + CoA + H(+) [RHEA:18181]
